Organism: Oppiella nova. Proteins placed by automatic annotation (unreviewed entries).

Sub-pathway: chorismate from D-erythrose 4-phosphate and phosphoenolpyruvate
Step 7 of 7: chorismate synthase (EC 4.2.3.5). Genes: ONB1V03_LOCUS128 (A0A7R9L9Q6)
  5-O-(1-carboxyvinyl)-3-phosphoshikimate = chorismate + phosphate [RHEA:21020]

Pathway: chorismate biosynthesis (metabolic intermediate biosynthesis) in Oppiella nova.
